Pathway: Homologous recombination - Fusobacterium pseudoperiodonticum
KEGG pathway fpd03440
Organism: Fusobacterium pseudoperiodonticum (Prokaryotes > Bacteria > Fusobacteriota > Fusobacterium)
The steps and any description are KEGG's general ones. This genome's genes are matched to them by orthology.
Class: Genetic Information Processing > Replication and repair

## Genes
recJ (CTM68_05560): single-stranded-DNA-specific exonuclease RecJ [K07462; EC 3.1.-.-]
recJ (CTM68_08275): single-stranded-DNA-specific exonuclease RecJ [K07462; EC 3.1.-.-]
CTM68_10805: single-stranded DNA-binding protein [K03111]
CTM68_05435: DNA replication and repair protein RecF [K03629]
recO (CTM68_07020): DNA repair protein RecO [K03584]
CTM68_09110: recombination protein RecR [K06187]
recA (CTM68_08800): recombinase RecA [K03553]
ruvA (CTM68_06935): Holliday junction branch migration protein RuvA [K03550]
CTM68_00630: Holliday junction branch migration DNA helicase RuvB [K03551; EC 5.6.2.4]
CTM68_09750: crossover junction endodeoxyribonuclease RuvC [K01159; EC 3.1.21.10]
CTM68_01530: AAA family ATPase [K03655; EC 5.6.2.4]
CTM68_09070: ATP-dependent DNA helicase RecG [K03655; EC 5.6.2.4]
CTM68_02570: DNA polymerase III subunit alpha [K02337; EC 2.7.7.7]
CTM68_08440: PolC-type DNA polymerase III [K03763; EC 2.7.7.7]
dnaN (CTM68_09015): DNA polymerase III subunit beta [K02338; EC 2.7.7.7]
dnaN (CTM68_10400): DNA polymerase III subunit beta [K02338; EC 2.7.7.7]
dnaX (CTM68_06900): DNA polymerase III, subunit gamma and tau [K02343; EC 2.7.7.7]
CTM68_10420: DNA polymerase III subunit delta [K02340; EC 2.7.7.7]
CTM68_04005: ATPase [K02341; EC 2.7.7.7]
priA (CTM68_00310): primosomal protein N' [K04066; EC 5.6.2.4]
